One subsystem of EMBL GEMs Arenimonas malthae CC JY 1, a genome-scale metabolic model of Arenimonas malthae CC JY 1: 40 reactions and 34 genes.
The model file names no subsystems; reactions are grouped by the subsystem or pathway that their identifiers have in BiGG, VMH, KEGG or MetaCyc, so a group may be only a fragment of its pathway.

1. 5-dehydro-D-gluconate reductase, EC 1.1.1.69
   5-Dehydro-D-gluconate + H+ + NADPH <=> D-Gluconate + NADP+  (cytosol)
   Genes: WP_084062718.1

2. Arabinose-5-phosphate isomerase, EC 5.3.1.13
   D-Ribulose 5-phosphate <=> D-Arabinose 5-phosphate  (cytosol)
   Genes: WP_043803549.1

3. N-acetylmuramate 6-phosphate hydrolase, EC 4.2.1.126
   N-acetylmuramate 6-phosphate + H2O => N-Acetyl-D-glucosamine 6-phosphate + D-Lactate  (cytosol)

4. N-acetylglucosamine-6-phosphate deacetylase, EC 3.5.1.25
   N-Acetyl-D-glucosamine 6-phosphate + H2O => Acetate + D-Glucosamine 6-phosphate  (cytosol)

5. Adenosine hydrolase, EC 3.2.2.8
   Adenosine + H2O => Adenine + D-Ribose  (cytosol)
   Genes: WP_043800665.1

6. Ribokinase, EC 2.7.1.15
   ATP + D-Ribose => ADP + H+ + Alpha-D-Ribose 5-phosphate  (cytosol)
   Genes: WP_043800420.1

7. Phosphopentomutase, EC 5.4.2, 5.4.2.2, 5.4.2.7
   Alpha-D-Ribose 1-phosphate <=> Alpha-D-Ribose 5-phosphate  (cytosol)
   Genes: WP_043800272.1

8. Alcohol dehydrogenase (glycerol), EC 1.1.1.72
   D-Glyceraldehyde + H+ + NADH <=> Glycerol + NAD+  (cytosol)
   Genes: WP_043804020.1

9. Allantoate amidohydrolase, EC 3.5.3.9
   Allantoate + 2 H+ + 2 H2O => CO2 + 2 Ammonium + (-)-Ureidoglycolate  (cytosol)

10. L-fucose isomerase, EC 5.3.1.3
   D Arabinose <=> D-Ribulose  (cytosol)
   Genes: WP_043802424.1

11. 3,5-cyclic-nucleotide phosphodiesterase
   H2O + Cyclic diguanosine monophosphate => H+ + 5-Phosphoguanylyl(3->5)guanosine  (cytosol)
   Genes: WP_043801830.1 or WP_043802623.1 or WP_043803884.1 or WP_043804887.1 or WP_052385797.1 or WP_084062440.1 or WP_084062780.1

12. Cytidine hydrolase, EC 3.2.2.8
   Cytidine + H2O => Cytosine + D-Ribose  (cytosol)
   Genes: WP_043800665.1

13. Diacetylchitobiose-6-phosphate hydrolase
   Diacetylchitobiose-6-phosphate + H2O => N-Acetyl-D-glucosamine + N-Acetyl-D-glucosamine 6-phosphate  (cytosol)

14. D(-)-tartrate dehydratase, EC 4.2.1.81
   D-tartrate => H2O + Oxaloacetate  (cytosol)
   Genes: WP_043802152.1

15. 2-methylcitrate synthase, EC 2.3.3.5
   H2O + Oxaloacetate + Propanoyl-CoA => 2-Methylcitrate + CoA + H+  (cytosol)
   Genes: WP_043805360.1

16. 2-methylcitrate dehydratase, EC 4.2.1.79
   2-Methylcitrate => Cis-2-Methylaconitate + H2O  (cytosol)
   Genes: WP_043805352.1

17. 2-methylisocitrate dehydratase, EC 4.2.1.99
   Cis-2-Methylaconitate + H2O <=> Methylisocitrate  (cytosol)
   Genes: WP_043801774.1 or WP_043802039.1

18. Methylisocitrate lyase, EC 4.1.3.30
   Methylisocitrate <=> Pyruvate + Succinate  (cytosol)
   Genes: WP_043805361.1

19. 3-oxoacid CoA-transferase (Succinyl-CoA: 3-methylbutanoate)
   Succinyl-CoA + 3-Methylbutanoic acid <=> Succinate + Isovaleryl-CoA  (cytosol)

20. 4-methyl-2-oxopentaoate dehydrogenase (ferredoxin)
   4-Methyl-2-oxopentanoate + CoA + Ferredoxin (oxidized form 4:2) <=> CO2 + H+ + Isovaleryl-CoA + Ferredoxin (reduced form 4:2)  (cytosol)

21. 3-methyl-2-oxopentanoate dehydrogenase (ferredoxin)
   (S)-3-Methyl-2-oxopentanoate + CoA + Ferredoxin (oxidized form 4:2) <=> CO2 + H+ + 2-Methylbutanoyl-CoA + Ferredoxin (reduced form 4:2)  (cytosol)

22. Propanoyl-CoA: succinate CoA-transferase, EC 2.8.3.1
   Propanoyl-CoA + Succinate => Propionate (n-C3:0) + Succinyl-CoA  (cytosol)
   Genes: WP_043804317.1

23. Acetate-CoA ligase (ADP-forming), EC 6.2.1.13
   ATP + CoA + Propionate (n-C3:0) => ADP + Phosphate + Propanoyl-CoA  (cytosol)
   Genes: WP_043802361.1

24. Fructose-1-phosphate kinase, EC 2.7.1.56
   ATP + D-Fructose 1-phosphate => ADP + D-Fructose 1,6-bisphosphate + H+  (cytosol)

25. Glycerol-3-phosphate dehydrogenase (NADP), EC 1.1.1.94
   Glycerol 3-phosphate + NADP+ <=> Dihydroxyacetone phosphate + H+ + NADPH  (cytosol)
   Genes: WP_043804191.1

26. Glycolate oxidase
   2-Demethylmenaquinone 8 + Glycolate => 2-Demethylmenaquinol 8 + Glyoxylate  (cytosol)

27. Hydroxypyruvate isomerase, EC 5.3.1.22
   Hydroxypyruvate <=> 2-Hydroxy-3-oxopropanoate  (cytosol)

28. Tartronate semialdehyde reductase, EC 1.1.1.60
   2-Hydroxy-3-oxopropanoate + H+ + NADH <=> (R)-Glycerate + NAD+  (cytosol)
   Genes: WP_043805484.1

29. Hydroxypyruvate reductase (NADH), EC 1.1.1.81
   H+ + Hydroxypyruvate + NADH => (R)-Glycerate + NAD+  (cytosol)
   Genes: WP_043800794.1

30. Lactaldehyde dehydrogenase, EC 1.2.1.22
   H2O + L-Lactaldehyde + NAD+ => 2 H+ + L-Lactate + NADH  (cytosol)
   Genes: WP_043804020.1

31. Phosphomannomutase, EC 5.4.2.8
   D-Mannose 1-phosphate <=> D-Mannose 6-phosphate  (cytosol)
   Genes: WP_084062555.1

32. Phosphopentomutase 2 (deoxyribose), EC 5.4.2.7
   2-Deoxy-D-ribose 1-phosphate <=> 2-Deoxy-D-ribose 5-phosphate  (cytosol)
   Genes: WP_043800272.1

33. Deoxyribose-phosphate aldolase, EC 4.1.2.4
   2-Deoxy-D-ribose 5-phosphate => Acetaldehyde + Glyceraldehyde 3-phosphate  (cytosol)
   Genes: WP_043800270.1

34. Aldehyde dehydrogenase (acetaldehyde, NAD), EC 1.2.1.5
   Acetaldehyde + H2O + NAD+ => Acetate + 2 H+ + NADH  (cytosol)
   Genes: WP_043802065.1 or WP_043802826.1

35. UDPglucose 4-epimerase, EC 5.1.3.2
   UDPglucose <=> UDPgalactose  (cytosol)
   Genes: WP_043799542.1 or WP_043802921.1

36. Uridine hydrolase, EC 3.2.2.3
   H2O + Uridine => D-Ribose + Uracil  (cytosol)
   Genes: WP_043800665.1

37. Gamma-glutamyl-gamma aminobutyric acid dehydrogenase, EC 1.2.1.-
   Gamma-glutamyl-gamma-butyraldehyde + H2O + NADP+ <=> Gamma-glutamyl-gamma aminobutyric acid + 2 H+ + NADPH  (cytosol)

38. Gamma-glutamyl-gamma-aminobutyric acid hydrolase, EC 3.5.1.94
   Gamma-glutamyl-gamma aminobutyric acid + H2O => 4-Aminobutanoate + L-Glutamate  (cytosol)
   Genes: WP_043801713.1

39. Gamma glutamyl putrescine synthase, EC 6.3.1.11
   ATP + L-Glutamate + Putrescine => ADP + Gamma-glutamyl-putrescine + H+ + Phosphate  (cytosol)
   Genes: WP_043801711.1

40. Gamma glutamyl putrescine oxidase
   Gamma-glutamyl-putrescine + H2O + O2 => Gamma-glutamyl-gamma-butyraldehyde + Hydrogen peroxide + Ammonium  (cytosol)
   Genes: WP_043801709.1

Subsystem: Alternate Carbon Metabolism